Glycolysis in Fonticella tunisiensis

Class: Carbohydrate degradation. Proteins placed by automatic annotation (unreviewed entries).

Sub-pathway: D-glyceraldehyde 3-phosphate and glycerone phosphate from D-glucose
Step 2 of 4: glucose-6-phosphate isomerase (EC 5.3.1.9). Genes: pgi (EDD71_11044, A0A4R7KQF7)
  alpha-D-glucose 6-phosphate = beta-D-fructose 6-phosphate [RHEA:11816]
Step 3 of 4: diphosphate--fructose-6-phosphate 1-phosphotransferase (EC 2.7.1.90). Genes: pfp (EDD71_11314, A0A4R7KKV6)
  beta-D-fructose 6-phosphate + diphosphate = beta-D-fructose 1,6-bisphosphate + phosphate + H(+) [RHEA:13613]
Step 3 of 4: 6-phosphofructokinase (EC 2.7.1.11). Genes: pfkA (EDD71_11642, A0A4R7KBV1), pfkA (EDD71_101162, A0A4V3ETS0)
  beta-D-fructose 6-phosphate + ATP = beta-D-fructose 1,6-bisphosphate + ADP + H(+) [RHEA:16109]

Sub-pathway: D-glyceraldehyde 3-phosphate from glycerone phosphate
Step 1 of 1: triose-phosphate isomerase (EC 5.3.1.1). Genes: EDD71_13010 (A0A4R7KB96), tpiA (EDD71_12537, A0A4V3ERZ1)
  D-glyceraldehyde 3-phosphate = dihydroxyacetone phosphate [RHEA:18585]

Sub-pathway: pyruvate from D-glyceraldehyde 3-phosphate
Step 2 of 5: phosphoglycerate kinase (EC 2.7.2.3). Genes: pgk (EDD71_12536, A0A4R7KB77), pgk (EDD71_11342, A0A4R7KKX7)
  (2R)-3-phosphoglycerate + ATP = (2R)-3-phospho-glyceroyl phosphate + ADP [RHEA:14801]
Step 3 of 5: phosphoglycerate mutase (2,3-diphosphoglycerate-dependent) (EC 5.4.2.11); phosphoglycerate mutase (2,3-diphosphoglycerate-independent) (EC 5.4.2.12). Genes: gpmI (EDD71_12538, A0A4R7KDC0)
  (2R)-2-phosphoglycerate = (2R)-3-phosphoglycerate [RHEA:15901]
Step 4 of 5: phosphopyruvate hydratase (EC 4.2.1.11). Genes: eno (EDD71_12539, A0A4R7K9J9)
  (2R)-2-phosphoglycerate = phosphoenolpyruvate + H2O [RHEA:10164]
Step 5 of 5: pyruvate kinase (EC 2.7.1.40). Genes: EDD71_101163 (A0A4R7KXP1)
  pyruvate + ATP = phosphoenolpyruvate + ADP + H(+) [RHEA:18157]
